Oxidative phosphorylation in Peterkaempfera bronchialis

Class: Energy metabolism. Proteins placed by automatic annotation (unreviewed entries).

Member: cytochrome-c oxidase (EC 7.1.1.9). Genes: ctaD (C7M71_006565, A0A345STU8), ctaD (C7M71_028935, A0A345T4A1)
  4 Fe(II)-[cytochrome c] + O2 + 8 H(+)(in) = 4 Fe(III)-[cytochrome c] + 2 H2O + 4 H(+)(out) [RHEA:11436]
